Organism: Clostridium homopropionicum DSM 5847. Proteins placed by automatic annotation (unreviewed entries).

Sub-pathway: L-leucine from 3-methyl-2-oxobutanoate
Step 1 of 4: 2-isopropylmalate synthase (EC 2.3.3.13). Genes: leuA_1 (CLHOM_02520, A0A0L6ZEC9)
  3-methyl-2-oxobutanoate + acetyl-CoA + H2O = (2S)-2-isopropylmalate + CoA + H(+) [RHEA:21524]
Step 2 of 4: 3-isopropylmalate dehydratase (EC 4.2.1.33). Genes: leuD1 (CLHOM_29860, A0A0L6Z6W5), leuC (CLHOM_29870, A0A0L6Z7D4)
  (2R,3S)-3-isopropylmalate = (2S)-2-isopropylmalate [RHEA:32287]
Step 3 of 4: 3-isopropylmalate dehydrogenase (EC 1.1.1.85). Genes: leuB (CLHOM_13830, A0A0L6ZB40)
  (2R,3S)-3-isopropylmalate + NAD(+) = 4-methyl-2-oxopentanoate + CO2 + NADH [RHEA:32271]
Step 4 of 4: branched-chain-amino-acid transaminase (EC 2.6.1.42). Genes: ilvE_3 (CLHOM_09600, A0A0L6ZCZ6)
  L-leucine + 2-oxoglutarate = 4-methyl-2-oxopentanoate + L-glutamate [RHEA:18321]
  L-valine + 2-oxoglutarate = 3-methyl-2-oxobutanoate + L-glutamate [RHEA:24813]
  L-isoleucine + 2-oxoglutarate = (S)-3-methyl-2-oxopentanoate + L-glutamate [RHEA:24801]
Step 4 of 4: branched-chain-amino-acid transaminase (EC 2.6.1.42). Genes: ilvE_4 (CLHOM_33430, A0A0L6Z655)
  L-isoleucine + 2-oxoglutarate = (S)-3-methyl-2-oxopentanoate + L-glutamate [RHEA:24801]
  L-valine + 2-oxoglutarate = 3-methyl-2-oxobutanoate + L-glutamate [RHEA:24813]
  L-leucine + 2-oxoglutarate = 4-methyl-2-oxopentanoate + L-glutamate [RHEA:18321]
Step 4 of 4: branched-chain-amino-acid transaminase (EC 2.6.1.42). Genes: ilvE_1 (CLHOM_01390, A0A0L6ZFA6)
  L-valine + 2-oxoglutarate = 3-methyl-2-oxobutanoate + L-glutamate [RHEA:24813]
  L-isoleucine + 2-oxoglutarate = (S)-3-methyl-2-oxopentanoate + L-glutamate [RHEA:24801]
  L-leucine + 2-oxoglutarate = 4-methyl-2-oxopentanoate + L-glutamate [RHEA:18321]

Pathway: L-leucine biosynthesis (amino-acid biosynthesis) in Clostridium homopropionicum DSM 5847.
